Target: Apobec1
Organism: Mus musculus (translated from human by orthology)
Identifier: P51908
Protein name: C->U-editing enzyme APOBEC-1

Regulation collected from pathway and interaction resources:
1. Apobec2 (C->U-editing enzyme APOBEC-2) inhibits Apobec1 [HPRD, Wang; PMID 11698249]
2. Binding partners, no direction known: Bag4 [HPRD, Lit-BM-17; PMID 14559896]; Celf2 [HPRD, SPIKE; PMID 11577082, 16713569]